One subsystem of 730.57 (emmamglass/Bacterial_Pathogens_GENRE_Database), a genome-scale metabolic model of Pseudactinobacillus ducreyi: 23 reactions and 19 genes.
The model file names no subsystems; reactions are grouped by the subsystem or pathway that their identifiers have in BiGG, VMH, KEGG or MetaCyc, so a group may be only a fragment of its pathway.
Identifiers like hdu:HD_0865 are KEGG genes, often of other species, which seem to stand in for this genome's matching genes.

reaction | equation | compartment | EC | gene rule | PMID
3-PGK | 3-Phosphoglycerate + ATP <-> 1,3-Bisphospho-D-glycerate + ADP | cytosol | 2.7.2.3 | hdu:HD_0865 or dsd:GD606_04755 | -
3-phosphoglyceraldehyde dehydrogenase | NAD + Phosphate + Glyceraldehyde3-phosphate <-> NADH + H+ + 1,3-Bisphospho-D-glycerate | cytosol | 1.2.1.12, 1.2.1.59 | hdu:HD_1291 | -
DIHYDLIPACETRANS-RXN | Acetyl-CoA + Dihydrolipoamide <-> S-Acetyldihydrolipoamide + CoA | cytosol | 2.3.1.12 | hdu:HD_1624 | -
2-(alpha-Hydroxyethyl)thiamine diphosphate:lipoamide | Lipoamide + 2-Hydroxyethyl-ThPP <-> TPP + S-Acetyldihydrolipoamide | cytosol | 1.2.4.1 | hdu:HD_1625 | -
pyruvate dehydrogenase E1 component alpha subunit | Pyruvate + TPP + H+ -> 2-Hydroxyethyl-ThPP + CO2 | cytosol | 1.2.4.1, 2.2.1.6, 4.1.1.1 | hdu:HD_1625 | -
ATP:alpha-D-glucose 6-phosphotransferase | ALPHA-D-GLUCOSE + ATP <-> ADP + H+ + 6-O-phosphonato-alpha-D-glucopyranose | cytosol | 2.7.1.1, 2.7.1.2 | mnr:ACZ75_24340 | -
RXN-6182 | 6-O-phosphonato-alpha-D-glucopyranose <-> 6-O-phosphonato-beta-D-fructofuranose | cytosol | 5.3.1.9 | hdu:HD_0418 | -
6-phosphofructokinase | ATP + 6-O-phosphonato-beta-D-fructofuranose <-> ADP + H+ + 1,6-di-O-phosphonato-beta-D-fructofuranose | cytosol | 2.7.1.11 | hdu:HD_0465 | -
1,6-Diphosphofructose aldolase | 1,6-di-O-phosphonato-beta-D-fructofuranose <-> Glycerone-phosphate + Glyceraldehyde3-phosphate | cytosol | 4.1.2.13 | hdu:HD_0864 | -
Triosephosphate Isomerase | Glyceraldehyde3-phosphate <-> Glycerone-phosphate | cytosol | 5.3.1.1 | hdu:HD_0762 | -
D-fructose 1,6-diphosphatase | H2O + 1,6-di-O-phosphonato-beta-D-fructofuranose <-> Phosphate + 6-O-phosphonato-beta-D-fructofuranose | cytosol | 3.1.3.11 | hdu:HD_0702 | -
Protein-N(pai)-phosphohistidine:sugar N(pai)-phosphotransferase | Protein N-pros-phosphohistidine + ALPHA-D-GLUCOSE <-> Protein histidine + 6-O-phosphonato-alpha-D-glucopyranose | cytosol | 2.7.1.69 | hdu:HD_0227 | -
Protein-N(pai)-phosphohistidine:sugar N(pai)-phosphotransferase | Salicin + Protein N-pros-phosphohistidine <-> Salicin-6P + Protein histidine | cytosol | 2.7.1.69 | hdu:HD_0227 | -
Protein-N(pai)-phosphohistidine:sugar N(pai)-phosphotransferase | Ursin + Protein N-pros-phosphohistidine <-> Arbutin-6P + Protein histidine | cytosol | 2.7.1.69 | hdu:HD_0227 | -
Glucokinase | beta-D-Glucose + ATP <-> ADP + H+ + beta-D-Glucose 6-phosphate | cytosol | 2.7.1.1, 2.7.1.2 | mnr:ACZ75_24340 | -
Glucose-6-Phosphate Isomerase | D-glucose-6-phosphate <-> beta-D-Glucose 6-phosphate | cytosol | 5.1.3.15, 5.3.1.9 | hdu:HD_0418 | -
Glucose-6-Phosphate Isomerase | beta-D-Glucose 6-phosphate <-> D-fructose-6-phosphate | cytosol | 5.3.1.9 | hdu:HD_0418 | -
Enzyme N6-(Dihydrolipoyl)Lysine:Nad+ Oxidoreductase; Dihydrolipoyl Dehydrogenase | NAD + Dihydrolipoamide-E <-> Enzyme N6-(lipoyl)lysine + NADH + H+ | cytosol | 1.8.1.4 | hdu:HD_1623 | -
Phosphoglucomutase | Glucose-1-phosphate <-> D-glucose-6-phosphate | cytosol | 5.4.2.2, 5.4.2.5 | salx:SALLE_v1c03860 | -
ATP:oxaloacetate carboxy-lyase (transphosphorylating) | ATP + Oxaloacetate <-> ADP + CO2 + Phosphoenolpyruvate | cytosol | 4.1.1.49 | hdu:HD_1331 | -
ATP:pyruvate 2-O-phosphotransferase | ADP + Phosphoenolpyruvate + H+ <-> ATP + Pyruvate | cytosol | 2.7.1.40 | hdu:HD_0446 | -
14-3-2-protein | 2-Phospho-D-glycerate <-> H2O + Phosphoenolpyruvate | cytosol | 4.2.1.11 | hdu:HD_0477 | -
2-Phospho-D-glycerate 2,3-phosphomutase | 3-Phosphoglycerate <-> 2-Phospho-D-glycerate | cytosol | 5.4.2.1, 5.4.2.11, 5.4.2.12 | hdu:HD_1659 or pym:AK972_3409 | -

Genes: hdu:HD_0865, dsd:GD606_04755, hdu:HD_1624, hdu:HD_0864, mnr:ACZ75_24340, hdu:HD_0465, hdu:HD_0762, hdu:HD_1623, salx:SALLE_v1c03860, hdu:HD_0418, hdu:HD_1291, hdu:HD_0446, hdu:HD_0477, hdu:HD_1331, hdu:HD_1625, hdu:HD_0702, hdu:HD_1659, pym:AK972_3409, hdu:HD_0227

Subsystem: Glycolysis / Gluconeogenesis